Gut microbiome atlas model msp_1617: Glycolysis / Gluconeogenesis
Organism: unclassified Lachnospiraceae (metagenomic species pangenome msp_1617)
13 reactions.
The model file names no subsystems; reactions are grouped by the subsystem or pathway that their identifiers have in BiGG, VMH, KEGG or MetaCyc, so a group may be only a fragment of its pathway.

reaction | equation | compartment | EC | gene rule | PMID
pyruvate:thiamin diphosphate acetaldehydetransferase | Pyruvate + TPP + H+ => CO2 + 2-Hydroxyethyl-ThPP | cytosol | 1.2.4.1, 2.2.1.6, 4.1.1.1 | - | -
ATP:oxaloacetate carboxy-lyase (transphosphorylating) | ATP + Oxaloacetate + H+ => ADP + CO2 + Phosphoenolpyruvate | cytosol | 4.1.1.49 | - | -
(S)-Lactate:NAD+ oxidoreductase | NADH + Pyruvate + H+ => NAD + L-Lactate | cytosol | 1.1.1.27 | - | -
Ethanol:NAD+ oxidoreductase | NAD + Ethanol <=> NADH + H+ + Acetaldehyde | cytosol | 1.1.1.1, 1.1.1.71 | - | -
Acetaldehyde:NAD+ oxidoreductase | H2O + NAD + Acetaldehyde => NADH + Acetate + 2 H+ | cytosol | 1.2.1.3, 1.2.1.5 | - | -
D-Glyceraldehyde-3-phosphate ketol-isomerase | Glyceraldehyde3-phosphate <=> Glycerone-phosphate | cytosol | 5.3.1.1 | - | -
D-Glyceraldehyde-3-phosphate:NAD+ oxidoreductase(phosphorylating) | NAD + Phosphate + Glyceraldehyde3-phosphate <=> NADH + 1,3-Bisphospho-D-glycerate | cytosol | 1.2.1.12, 1.2.1.13, 1.2.1.59 | - | -
ATP:3-phospho-D-glycerate 1-phosphotransferase | ADP + 1,3-Bisphospho-D-glycerate => ATP + H+ + 3-Phosphoglycerate | cytosol | 2.7.2.3 | - | -
2-Phospho-D-glycerate 2,3-phosphomutase | 2-Phospho-D-glycerate <=> 3-Phosphoglycerate | cytosol | 5.4.2.1, 5.4.2.4 | - | -
alpha-D-Glucose 1-epimerase | D-Glucose <=> beta-D-Glucose | cytosol | 5.1.3.3 | - | -
ATP:D-glucose 6-phosphotransferase | ATP + beta-D-Glucose => ADP + beta-D-Glucose 6-phosphate | cytosol | 2.7.1.1, 2.7.1.2 | - | -
Protein-N(pai)-phosphohistidine:sugar N(pai)-phosphotransferase | D-Glucose + H+ + Protein N-pros-phosphohistidine => D-glucose-6-phosphate + Protein histidine | cytosol | 2.7.1.69 | - | -
pyruvate:ferredoxin 2-oxidoreductase (CoA-acetylating) | CoA + Pyruvate + 2 Oxidizedferredoxin => CO2 + Acetyl-CoA + 2 H+ + 2 Reducedferredoxin | cytosol | 1.2.7.1 | - | -